7,8-dihydroneopterin triphosphate biosynthesis in Altererythrobacter ishigakiensis

Class: Cofactor biosynthesis. Proteins placed by automatic annotation (unreviewed entries).

Sub-pathway: 7,8-dihydroneopterin triphosphate from GTP
Step 1 of 1: GTP cyclohydrolase I (EC 3.5.4.16). Genes: folE (JN10_1508, A0A562UW53)
  GTP + H2O = 7,8-dihydroneopterin 3'-triphosphate + formate + H(+) [RHEA:17473]
